Pathway: Starch and sucrose metabolism - Pelolinea submarina
KEGG pathway psub00500
Organism: Pelolinea submarina (Prokaryotes > Bacteria > Chloroflexota > Pelolinea)
Derived from the reference map by orthology, which does not show that the pathway is active here.
Class: Metabolism > Carbohydrate metabolism

## Glycogen biosynthesis, glucose-1P => glycogen/starch (module M00854, partly present)
Step 1: D-Glucose 1-phosphate => UDP-glucose. Reaction R00289. No gene is listed for this step.
Step 2: UDP-glucose => Amylose. UDP-glucose + Amylose <=> UDP + Amylose (R00292, EC 2.4.1.11). Catalysed by glycogen synthase: Pelsub_P2803.
Step 3: From the substrate of step 1: D-Glucose 1-phosphate => ADP-glucose. ATP + D-Glucose 1-phosphate <=> Diphosphate + ADP-glucose (R00948, EC 2.7.7.27). Catalysed by glucose-1-phosphate adenylyltransferase: Pelsub_P0322.
Step 4: ADP-glucose => Amylose. ADP-glucose + Amylose <=> ADP + Amylose (R02421, EC 2.4.1.21). Catalysed by starch synthase: Pelsub_P1981.
Step 5: Amylose => Starch. Reaction R02110. No gene is listed for this step.

## Further reactions
- Starch => D-Glucose 1-phosphate. Starch + Orthophosphate <=> Amylose + D-Glucose 1-phosphate (R02111, EC 2.4.1.1). Catalysed by glycogen phosphorylase: Pelsub_P0516; 4-alpha-glucanotransferase: Pelsub_P1982.
- D-Glucose => D-Glucose 6-phosphate. ATP + D-Glucose <=> ADP + D-Glucose 6-phosphate (R00299, EC 2.7.1.2). Catalysed by glucokinase: Pelsub_P0336, Pelsub_P0949, Pelsub_P1468.
- D-Glucose 6-phosphate <=> D-Fructose 6-phosphate (R00771, EC 5.3.1.9). Catalysed by glucose-6-phosphate isomerase: Pelsub_P1942; glucose-6-phosphate isomerase, archaeal: Pelsub_P0948; glucose/mannose-6-phosphate isomerase: Pelsub_P2435.
- UDP-glucose + D-Glucose 6-phosphate => alpha,alpha'-Trehalose 6-phosphate. UDP-glucose + alpha-D-Glucose 6-phosphate <=> UDP + alpha,alpha'-Trehalose 6-phosphate (R02737, EC 2.4.1.15). Catalysed by trehalose 6-phosphate synthase: Pelsub_P1192.
- alpha,alpha'-Trehalose 6-phosphate => alpha,alpha-Trehalose. alpha,alpha'-Trehalose 6-phosphate + H2O <=> alpha,alpha-Trehalose + Orthophosphate (R02778, EC 3.1.3.12). Catalysed by trehalose 6-phosphate phosphatase: Pelsub_P1190.
- Cellobiose => D-Glucose. Cellobiose + H2O <=> 2 D-Glucose (R00306, EC 3.2.1.21). Catalysed by beta-glucosidase: Pelsub_P1899; beta-glucosidase: Pelsub_P0517.
- Cellobiose => 6-Phospho-beta-D-glucosyl-(1,4)-D-glucose. Protein N(pi)-phospho-L-histidine + Cellobiose <=> Protein histidine + 6-Phospho-beta-D-glucosyl-(1,4)-D-glucose (R11172, EC 2.7.1.205). Catalysed by cellobiose PTS system EIIA component: Pelsub_P0226, Pelsub_P0839, Pelsub_P2548, Pelsub_P2991, Pelsub_P2993; cellobiose PTS system EIIB component: Pelsub_P0222, Pelsub_P0841, Pelsub_P2550, Pelsub_P2857, Pelsub_P2995; cellobiose PTS system EIIC component: Pelsub_P0220, Pelsub_P2994.
- 6-Phospho-beta-D-glucosyl-(1,4)-D-glucose => D-Glucose 6-phosphate + D-Glucose. 6-Phospho-beta-D-glucosyl-(1,4)-D-glucose + H2O <=> D-Glucose + D-Glucose 6-phosphate (R00839, EC 3.2.1.86). Catalysed by 6-phospho-beta-glucosidase: Pelsub_P0227, Pelsub_P0229; 6-phospho-beta-glucosidase: Pelsub_P0813, Pelsub_P0838, Pelsub_P2547.
- Cellodextrin => Cellobiose + D-Glucose. Cellodextrin + (n-2) H2O <=> (n-2) D-Glucose + Cellobiose (R02887, EC 3.2.1.21). Catalysed by beta-glucosidase: Pelsub_P1899; beta-glucosidase: Pelsub_P0517.
- Starch <=> Dextrin + Maltose (R02112, EC 3.2.1.1, 3.2.1.133). Catalysed by cyclomaltodextrinase / maltogenic alpha-amylase / neopullulanase: Pelsub_P0909; maltose alpha-D-glucosyltransferase / alpha-amylase: Pelsub_P2426.
- Maltose => D-Glucose. Maltose + H2O <=> 2 D-Glucose (R00028, EC 3.2.1.20). Catalysed by alpha-glucosidase: Pelsub_P2372.
- Maltose <=> alpha,alpha-Trehalose (R01557, EC 5.4.99.16). Catalysed by maltose alpha-D-glucosyltransferase / alpha-amylase: Pelsub_P2426.
- Maltose => D-Glucose + Amylose. Amylose + n D-Glucose <=> n Maltose (R05196, EC 2.4.1.25). Catalysed by 4-alpha-glucanotransferase: Pelsub_P1982.
- Cyclomaltodextrin => Maltodextrin. Cyclomaltodextrin + H2O <=> Maltodextrin (R03122, EC 3.2.1.54). Catalysed by cyclomaltodextrinase / maltogenic alpha-amylase / neopullulanase: Pelsub_P0909.
- Maltodextrin => Maltose. Maltodextrin + H2O <=> Maltose (R11262, EC 3.2.1.1, 3.2.1.133). Catalysed by cyclomaltodextrinase / maltogenic alpha-amylase / neopullulanase: Pelsub_P0909; maltose alpha-D-glucosyltransferase / alpha-amylase: Pelsub_P2426.
- Sucrose => D-Glucose + D-Fructose. Sucrose + H2O <=> D-Fructose + D-Glucose (R00801, EC 3.2.1.20, 3.2.1.26). Catalysed by alpha-glucosidase: Pelsub_P2372; beta-fructofuranosidase: Pelsub_P1882.
- D-Fructose => D-Fructose 6-phosphate. ATP + D-Fructose <=> ADP + D-Fructose 6-phosphate (R00760, EC 2.7.1.4). Catalysed by fructokinase: Pelsub_P1941.
- Sucrose 6-phosphate => D-Fructose + D-Glucose 6-phosphate. Sucrose 6-phosphate + H2O <=> D-Fructose + D-Glucose 6-phosphate (R03921, EC 3.2.1.26). Catalysed by beta-fructofuranosidase: Pelsub_P1882.
- beta-D-Glucoside => D-Glucose. beta-D-Glucoside + H2O <=> D-Glucose + ROH (R03527, EC 3.2.1.21). Catalysed by beta-glucosidase: Pelsub_P1899; beta-glucosidase: Pelsub_P0517.
